2-deoxy-D-ribose 1-phosphate degradation in Pradoshia eiseniae

Class: Carbohydrate degradation. Proteins placed by automatic annotation (unreviewed entries).

Sub-pathway: D-glyceraldehyde 3-phosphate and acetaldehyde from 2-deoxy-alpha-D-ribose 1-phosphate
Step 2 of 2: deoxyribose-phosphate aldolase (EC 4.1.2.4). Genes: deoC (CYL18_05350, A0A2S7N1Z9)
  2-deoxy-D-ribose 5-phosphate = D-glyceraldehyde 3-phosphate + acetaldehyde [RHEA:12821]
